LPS O-antigen biosynthesis in Cognatiluteimonas weifangensis

Class: Bacterial outer membrane biogenesis. Proteins placed by automatic annotation (unreviewed entries).

Member: dTDP-4-dehydrorhamnose reductase (EC 1.1.1.133). Genes: rfbD (D0Y53_00770, A0A372DSI6)
  dTDP-beta-L-rhamnose + NADP(+) = dTDP-4-dehydro-beta-L-rhamnose + NADPH + H(+) [RHEA:21796]
